Hedgehog signaling pathway - fly - Bison bison bison (American bison)
KEGG pathway bbis04341
Organism: Bison bison bison (American bison) (Eukaryotes > Animals > Mammals > Artiodactyla)
The steps and any description are KEGG's general ones. This genome's genes are matched to them by orthology.
Class: Environmental Information Processing > Signal transduction

Hedgehog (Hh) signaling plays essential roles in embryonic development and adult tissue homeostasis. It is first elucidated by genetic studies in Drosophila and the core of the Hh signaling pathway is conserved in evolution. The Hh signaling components include an important complex composed of Cos2, Fu, SuFu and Ci. In the absence of Hh, Ptc inhibits Smo and the complex promotes the formation of the Ci's repressor form CiR. In the presentation of Hh, binding Hh to Ptc relieves Smo repression, which results in Ci's activation and then the increased transcription of Hh target genes in the nucleus.

Interactions and regulation (reference wiring, genes placed by orthology):
- Key: -> activation, -| inhibition, => induced expression, =| repressed expression, --- binding, -+- dissociation, ..> indirect effect, -/- lost interaction, ... state change.
- PTCH1 -| SMO
- SMURF1/SMURF2 -> PTCH1
- STK36 -| SUFU
- GRK6/GRK4/GRK5 -> SMO (phosphorylation)
- PRKACA/PRKACB -> SMO (phosphorylation)
- CSNK1A1 group (CSNK1A1, CSNK1G1, CSNK1G2, CSNK1G3, CSNK1E, 104982251 [CSNK1A], 104984483 [CSNK1A], 104997461 [CSNK1A]) -> SMO (phosphorylation)

Genes:
- GSK3B (104992483): glycogen synthase kinase-3 beta isoform X1 [K03083; EC 2.7.11.26]
- SKP1 (104991862): S-phase kinase-associated protein 1 [K03094]
- CUL1 (104991415): cullin-1 [K03347]
- FBXW11 (104996896): F-box\/WD repeat-containing protein 11 isoform X1 [K03362]
- BTRC (105002697): F-box\/WD repeat-containing protein 1A isoform X1 [K03362]
- RBX1 (104981171): E3 ubiquitin-protein ligase RBX1 [K03868; EC 2.3.2.32]
- CUL3 (104986459): cullin-3 isoform X1 [K03869]
- PRKACA (104999887): cAMP-dependent protein kinase catalytic subunit alpha [K04345; EC 2.7.11.11]
- PRKACB (105003252): cAMP-dependent protein kinase catalytic subunit beta isoform X1 [K04345; EC 2.7.11.11]
- BMP4 (104994225): bone morphogenetic protein 4 [K04662]
- SMURF1 (104992786): E3 ubiquitin-protein ligase SMURF1 [K04678; EC 2.3.2.26]
- SMURF2 (105000483): E3 ubiquitin-protein ligase SMURF2 [K04678; EC 2.3.2.26]
- PTCH1 (104985743): protein patched homolog 1 [K06225]
- SMO (104982396): smoothened homolog [K06226]
- STK36 (105003774): serine/threonine-protein kinase 36 isoform X1 [K06228; EC 2.7.11.1]
- SUFU (105002788): suppressor of fused homolog [K06229]
- GRK6 (104993333): G protein-coupled receptor kinase 6 isoform X1 [K08291; EC 2.7.11.16]
- GRK4 (104994417): G protein-coupled receptor kinase 4 isoform X1 [K08291; EC 2.7.11.16]
- GRK5 (105002565): G protein-coupled receptor kinase 5 [K08291; EC 2.7.11.16]
- 104982251: casein kinase I isoform beta [K08957; EC 2.7.11.1]
- 104984483: casein kinase I isoform beta-like [K08957; EC 2.7.11.1]
- CSNK1A1 (104996301): casein kinase I isoform alpha isoform X1 [K08957; EC 2.7.11.1]
- 104997461: casein kinase I isoform alpha-like [K08957; EC 2.7.11.1]
- CSNK1G1 (104988765): casein kinase I isoform gamma-1 isoform X1 [K08958; EC 2.7.11.1]
- CSNK1G2 (104991875): casein kinase I isoform gamma-2 [K08958; EC 2.7.11.1]
- CSNK1G3 (104993171): casein kinase I isoform gamma-3 isoform X1 [K08958; EC 2.7.11.1]
- CSNK1E (104992281): casein kinase I isoform epsilon isoform X1 [K08960; EC 2.7.11.1]
- EN2 (104980517): homeobox protein engrailed [K09319]
- EN1 (105003817): homeobox protein engrailed [K09319]
- SPOP (104990601): speckle-type POZ protein [K10523]
- SPOPL (104998498): speckle-type POZ protein-like isoform X1 [K10523]
- 104984233: protein-cysteine N-palmitoyltransferase HHAT [K24678; EC 2.3.1.-]
- DISP1 (104997868): protein dispatched homolog 1 [K24680]
